Glycolate biosynthesis in Kingella oralis ATCC 51147

Class: Organic acid metabolism. Proteins placed by automatic annotation (unreviewed entries).

Sub-pathway: glycolate from 2-phosphoglycolate
Step 1 of 1: phosphoglycolate phosphatase (EC 3.1.3.18). Genes: gph (GCWU000324_01867, C4GIJ6)
  2-phosphoglycolate + H2O = glycolate + phosphate [RHEA:14369]
